Regulon: Lus10023633.g targets (part 3 of 5)
Species: Linum usitatissimum
Database: PlantRegMap
Method: promoter scan with the factor's binding motif, no further support

Genes with the motif in their promoter, continued:
Lus10034276.g, Lus10018987.g, Lus10021019.g, Lus10007211.g, Lus10021397.g, Lus10035706.g, Lus10019299.g, Lus10009869.g, Lus10031047.g, Lus10033352.g, Lus10035863.g, Lus10027383.g, Lus10024959.g, Lus10033766.g, Lus10043022.g, Lus10020560.g, Lus10009146.g, Lus10000205.g, Lus10003195.g, Lus10009349.g, Lus10019174.g, Lus10000210.g, Lus10012223.g, Lus10028974.g, Lus10029731.g,
Lus10033214.g, Lus10015155.g, Lus10035088.g, Lus10017761.g, Lus10015876.g, Lus10003312.g, Lus10018528.g, Lus10011040.g, Lus10013814.g, Lus10015269.g, Lus10012049.g, Lus10004859.g, Lus10024333.g, Lus10030245.g, Lus10019658.g, Lus10016179.g, Lus10013806.g, Lus10032549.g, Lus10027442.g, Lus10032903.g, Lus10002778.g, Lus10026796.g, Lus10034992.g, Lus10031164.g, Lus10006693.g,
Lus10003859.g, Lus10037020.g, Lus10014960.g, Lus10007460.g, Lus10014564.g, Lus10028206.g, Lus10015202.g, Lus10027162.g, Lus10034522.g, Lus10022054.g, Lus10029281.g, Lus10008492.g, Lus10037919.g, Lus10027363.g, Lus10018677.g, Lus10029771.g, Lus10010392.g, Lus10030644.g, Lus10006791.g, Lus10019321.g, Lus10027396.g, Lus10011408.g, Lus10004523.g, Lus10040052.g, Lus10041011.g,
Lus10038746.g, Lus10004029.g, Lus10006229.g, Lus10024463.g, Lus10014953.g, Lus10009302.g, Lus10029941.g, Lus10000341.g, Lus10000361.g, Lus10024975.g, Lus10010716.g, Lus10034010.g, Lus10024879.g, Lus10020717.g, Lus10012316.g, Lus10017990.g, Lus10016980.g, Lus10022739.g, Lus10008594.g, Lus10028252.g, Lus10022627.g, Lus10009342.g, Lus10014433.g, Lus10017487.g, Lus10017961.g,
Lus10039437.g, Lus10014541.g, Lus10000633.g, Lus10026395.g, Lus10006652.g, Lus10041512.g, Lus10038853.g, Lus10031316.g, Lus10034271.g, Lus10008638.g, Lus10033395.g, Lus10017565.g, Lus10012779.g, Lus10009883.g, Lus10030608.g, Lus10032136.g, Lus10036965.g, Lus10019076.g, Lus10030758.g, Lus10031346.g, Lus10022873.g, Lus10040689.g, Lus10023945.g, Lus10003497.g, Lus10020237.g,
Lus10042845.g, Lus10041073.g, Lus10021747.g, Lus10028214.g, Lus10040006.g, Lus10027176.g, Lus10006677.g, Lus10033919.g, Lus10036670.g, Lus10038007.g, Lus10016740.g, Lus10024184.g, Lus10011931.g, Lus10039162.g, Lus10041569.g, Lus10041261.g, Lus10015416.g, Lus10011420.g, Lus10024275.g, Lus10008739.g, Lus10043428.g, Lus10022211.g, Lus10023047.g, Lus10006279.g, Lus10010025.g,
Lus10037460.g, Lus10041992.g, Lus10004036.g, Lus10009733.g, Lus10032433.g, Lus10036983.g, Lus10034719.g, Lus10038646.g, Lus10023368.g, Lus10037501.g, Lus10025976.g, Lus10014887.g, Lus10027996.g, Lus10000673.g, Lus10033962.g, Lus10014198.g, Lus10006333.g, Lus10004690.g, Lus10024371.g, Lus10035723.g, Lus10008186.g, Lus10037779.g, Lus10014757.g, Lus10001096.g, Lus10000998.g,
Lus10002646.g, Lus10018636.g, Lus10002597.g, Lus10024045.g, Lus10034443.g, Lus10011862.g, Lus10030795.g, Lus10028887.g, Lus10025732.g, Lus10030948.g, Lus10029143.g, Lus10019976.g, Lus10003160.g, Lus10038988.g, Lus10027351.g, Lus10003540.g, Lus10006801.g, Lus10018959.g, Lus10031004.g, Lus10008820.g, Lus10042004.g, Lus10021459.g, Lus10035899.g, Lus10006651.g, Lus10001048.g,
Lus10002703.g, Lus10007966.g, Lus10017246.g, Lus10015959.g, Lus10012884.g, Lus10024405.g, Lus10038345.g, Lus10015393.g, Lus10014783.g, Lus10005646.g, Lus10021826.g, Lus10014989.g, Lus10009813.g, Lus10029709.g, Lus10018565.g, Lus10022836.g, Lus10035064.g, Lus10039119.g, Lus10001320.g, Lus10013214.g, Lus10010153.g, Lus10012121.g, Lus10025681.g, Lus10000093.g, Lus10010770.g,
Lus10013191.g, Lus10009445.g, Lus10034142.g, Lus10031366.g, Lus10031769.g, Lus10011055.g, Lus10028428.g, Lus10035540.g, Lus10003480.g, Lus10022326.g, Lus10007280.g, Lus10010190.g, Lus10035722.g, Lus10008954.g, Lus10034679.g, Lus10034745.g, Lus10042965.g, Lus10042031.g, Lus10033518.g, Lus10032399.g, Lus10033243.g, Lus10039271.g, Lus10013321.g, Lus10002100.g, Lus10002724.g,
Lus10031394.g, Lus10017295.g, Lus10030671.g, Lus10020886.g, Lus10005996.g, Lus10011887.g, Lus10042346.g, Lus10034862.g, Lus10020581.g, Lus10034232.g, Lus10017024.g, Lus10038379.g, Lus10010258.g, Lus10007337.g, Lus10030120.g, Lus10031233.g, Lus10020279.g, Lus10033357.g, Lus10043369.g, Lus10039151.g, Lus10013013.g, Lus10018394.g, Lus10007305.g, Lus10028881.g, Lus10034543.g,
Lus10032151.g, Lus10013876.g, Lus10034139.g, Lus10039675.g, Lus10011869.g, Lus10027291.g, Lus10014949.g, Lus10039703.g, Lus10013448.g, Lus10038580.g, Lus10038054.g, Lus10008278.g, Lus10034675.g, Lus10033134.g, Lus10029785.g, Lus10017381.g, Lus10034756.g, Lus10028284.g, Lus10040792.g, Lus10006703.g, Lus10012022.g, Lus10003268.g, Lus10003141.g, Lus10021586.g, Lus10001857.g,
Lus10027031.g, Lus10041516.g, Lus10012717.g, Lus10001412.g, Lus10042806.g, Lus10004070.g, Lus10041749.g, Lus10003644.g, Lus10038083.g, Lus10015033.g, Lus10006403.g, Lus10008213.g, Lus10002195.g, Lus10015392.g, Lus10002030.g, Lus10019867.g, Lus10024505.g, Lus10040493.g, Lus10016416.g, Lus10023796.g, Lus10033859.g, Lus10009972.g, Lus10016645.g, Lus10005853.g, Lus10003078.g,
Lus10026329.g, Lus10043184.g, Lus10042385.g, Lus10017655.g, Lus10017579.g, Lus10033643.g, Lus10020391.g, Lus10002606.g, Lus10038378.g, Lus10007656.g, Lus10005915.g, Lus10012084.g, Lus10032671.g, Lus10011882.g, Lus10041297.g, Lus10032416.g, Lus10019274.g, Lus10028825.g, Lus10022177.g, Lus10035393.g, Lus10005771.g, Lus10012951.g, Lus10039129.g, Lus10008767.g, Lus10036428.g,
Lus10013409.g, Lus10014401.g, Lus10006129.g, Lus10017341.g, Lus10004539.g, Lus10006270.g, Lus10023397.g, Lus10009290.g, Lus10037334.g, Lus10016750.g, Lus10009240.g, Lus10007513.g, Lus10028638.g, Lus10004216.g, Lus10042201.g, Lus10008118.g, Lus10041560.g, Lus10025459.g, Lus10002346.g, Lus10007938.g, Lus10007347.g, Lus10020285.g, Lus10032608.g, Lus10036178.g, Lus10020474.g,
Lus10025402.g, Lus10017577.g, Lus10022984.g, Lus10005203.g, Lus10041861.g, Lus10011628.g, Lus10015847.g, Lus10020563.g, Lus10033431.g, Lus10003168.g, Lus10034172.g, Lus10012895.g, Lus10041904.g, Lus10028972.g, Lus10000644.g, Lus10012613.g, Lus10017637.g, Lus10001534.g, Lus10026438.g, Lus10038121.g, Lus10000765.g, Lus10031995.g, Lus10039312.g, Lus10009139.g, Lus10020258.g,
Lus10007423.g, Lus10000773.g, Lus10038942.g, Lus10018491.g, Lus10019264.g, Lus10025966.g, Lus10005199.g, Lus10041293.g, Lus10015008.g, Lus10020226.g, Lus10027394.g, Lus10003146.g, Lus10029216.g, Lus10042062.g, Lus10012434.g, Lus10041846.g, Lus10029864.g, Lus10026988.g, Lus10034815.g, Lus10006391.g, Lus10021882.g, Lus10003506.g, Lus10041863.g, Lus10030200.g, Lus10035097.g,
Lus10023716.g, Lus10010900.g, Lus10008718.g, Lus10016279.g, Lus10018879.g, Lus10018863.g, Lus10031154.g, Lus10015903.g, Lus10043293.g, Lus10020509.g, Lus10041292.g, Lus10006186.g, Lus10010795.g, Lus10007660.g, Lus10032035.g, Lus10007654.g, Lus10014999.g, Lus10027183.g, Lus10030665.g, Lus10011300.g, Lus10009934.g, Lus10023377.g, Lus10014297.g, Lus10025479.g, Lus10022222.g,
Lus10029201.g, Lus10005593.g, Lus10017878.g, Lus10001900.g, Lus10023817.g, Lus10026640.g, Lus10008505.g, Lus10018780.g, Lus10020761.g, Lus10003361.g, Lus10032817.g, Lus10031555.g, Lus10012021.g, Lus10009308.g, Lus10002335.g, Lus10015552.g, Lus10039698.g, Lus10033524.g, Lus10026669.g, Lus10017676.g, Lus10013596.g, Lus10023821.g, Lus10009289.g, Lus10021439.g, Lus10036606.g,
Lus10027704.g, Lus10033393.g, Lus10038565.g, Lus10023937.g, Lus10003630.g, Lus10030155.g, Lus10004814.g, Lus10043376.g, Lus10037584.g, Lus10005991.g, Lus10039363.g, Lus10033422.g, Lus10005801.g, Lus10033025.g, Lus10009575.g, Lus10040279.g, Lus10017991.g, Lus10042557.g, Lus10043405.g, Lus10029991.g, Lus10015162.g, Lus10007971.g, Lus10025778.g, Lus10016515.g, Lus10012497.g,
Lus10041300.g, Lus10020255.g, Lus10025011.g, Lus10005645.g, Lus10002912.g, Lus10029256.g, Lus10032599.g, Lus10014225.g, Lus10025106.g, Lus10001500.g, Lus10009353.g, Lus10041489.g, Lus10033238.g, Lus10025182.g, Lus10031492.g, Lus10031939.g, Lus10021469.g, Lus10007754.g, Lus10024362.g, Lus10026904.g, Lus10011144.g, Lus10019126.g, Lus10025514.g, Lus10020801.g, Lus10002707.g,
Lus10016058.g, Lus10020343.g, Lus10014833.g, Lus10020080.g, Lus10019700.g, Lus10021860.g, Lus10016693.g, Lus10032929.g, Lus10041460.g, Lus10010549.g, Lus10003222.g, Lus10036792.g, Lus10040738.g, Lus10026675.g, Lus10042131.g, Lus10006321.g, Lus10026358.g, Lus10002315.g, Lus10005847.g, Lus10032357.g, Lus10042264.g, Lus10007220.g, Lus10036569.g, Lus10033942.g, Lus10023078.g,
Lus10024594.g, Lus10030322.g, Lus10005274.g, Lus10036578.g, Lus10033977.g, Lus10029429.g, Lus10032523.g, Lus10035754.g, Lus10039623.g, Lus10032819.g, Lus10013387.g, Lus10003290.g, Lus10029567.g, Lus10007468.g, Lus10032129.g, Lus10005493.g, Lus10013301.g, Lus10017938.g, Lus10004477.g, Lus10031809.g, Lus10023884.g, Lus10019617.g, Lus10033504.g, Lus10015923.g, Lus10038656.g,
Lus10039275.g, Lus10014565.g, Lus10020158.g, Lus10005690.g, Lus10043033.g, Lus10037291.g, Lus10005197.g, Lus10037428.g, Lus10024141.g, Lus10028518.g, Lus10032274.g, Lus10037091.g, Lus10021671.g, Lus10038313.g, Lus10017903.g, Lus10011094.g, Lus10014070.g, Lus10038559.g, Lus10000787.g, Lus10033803.g, Lus10021083.g, Lus10015877.g, Lus10011360.g, Lus10016111.g, Lus10035982.g,
Lus10020766.g, Lus10015641.g, Lus10034644.g, Lus10017564.g, Lus10022681.g, Lus10035150.g, Lus10033130.g, Lus10011015.g, Lus10006905.g, Lus10029270.g, Lus10011399.g, Lus10038986.g, Lus10002192.g, Lus10012825.g, Lus10011245.g, Lus10019216.g, Lus10011106.g, Lus10037838.g, Lus10024826.g, Lus10016807.g, Lus10001633.g, Lus10016536.g, Lus10013438.g, Lus10020827.g, Lus10037371.g,
Lus10039973.g, Lus10017615.g, Lus10026626.g, Lus10036652.g, Lus10027143.g, Lus10001593.g, Lus10023080.g, Lus10009130.g, Lus10025146.g, Lus10042012.g, Lus10030247.g, Lus10019961.g, Lus10005736.g, Lus10036852.g, Lus10017628.g, Lus10022484.g, Lus10023154.g, Lus10006192.g, Lus10003524.g, Lus10018633.g, Lus10023972.g, Lus10011543.g, Lus10000345.g, Lus10026721.g, Lus10032331.g,
Lus10011214.g, Lus10038432.g, Lus10032450.g, Lus10008437.g, Lus10011762.g, Lus10033826.g, Lus10012797.g, Lus10032240.g, Lus10002605.g, Lus10020781.g, Lus10035897.g, Lus10027552.g, Lus10003940.g, Lus10024811.g, Lus10000375.g, Lus10025060.g, Lus10005095.g, Lus10003131.g, Lus10026410.g, Lus10028081.g, Lus10022610.g, Lus10006060.g, Lus10031390.g, Lus10009655.g, Lus10042234.g,
Lus10000546.g, Lus10011307.g, Lus10001503.g, Lus10030773.g, Lus10011115.g, Lus10018625.g, Lus10004176.g, Lus10019800.g, Lus10039726.g, Lus10028471.g, Lus10037165.g, Lus10039021.g, Lus10015528.g, Lus10000883.g, Lus10036367.g, Lus10022826.g, Lus10040824.g, Lus10040815.g, Lus10013083.g, Lus10041222.g, Lus10018737.g, Lus10018195.g, Lus10005555.g, Lus10009002.g, Lus10004766.g,
Lus10037491.g, Lus10025397.g, Lus10010573.g, Lus10015204.g, Lus10038038.g, Lus10042888.g, Lus10012003.g, Lus10017395.g, Lus10022808.g, Lus10023752.g, Lus10032948.g, Lus10030199.g, Lus10035282.g, Lus10039225.g, Lus10001094.g, Lus10016464.g, Lus10009207.g, Lus10020489.g, Lus10034432.g, Lus10031090.g, Lus10014688.g, Lus10001276.g, Lus10006514.g, Lus10010576.g, Lus10004041.g,
Lus10040951.g, Lus10029353.g, Lus10025271.g, Lus10024591.g, Lus10035372.g, Lus10028125.g, Lus10016715.g, Lus10032163.g, Lus10002238.g, Lus10043445.g, Lus10003562.g, Lus10024429.g, Lus10009311.g, Lus10035646.g, Lus10025670.g, Lus10025630.g, Lus10042290.g, Lus10040191.g, Lus10042500.g, Lus10026754.g, Lus10033293.g, Lus10024322.g, Lus10001462.g, Lus10031510.g, Lus10009325.g,
Lus10005901.g, Lus10017400.g, Lus10013540.g, Lus10031878.g, Lus10010723.g, Lus10026912.g, Lus10027323.g, Lus10039182.g, Lus10016556.g, Lus10010682.g, Lus10032509.g, Lus10019284.g, Lus10000978.g, Lus10034441.g, Lus10012646.g, Lus10031151.g, Lus10010709.g, Lus10011403.g, Lus10025908.g, Lus10001133.g, Lus10003706.g, Lus10027614.g, Lus10033821.g, Lus10037526.g, Lus10024157.g,
Lus10024806.g, Lus10021924.g, Lus10034445.g, Lus10032881.g, Lus10004270.g, Lus10041262.g, Lus10010019.g, Lus10020515.g, Lus10013531.g, Lus10010509.g, Lus10040785.g, Lus10031950.g, Lus10005911.g, Lus10025178.g, Lus10030295.g, Lus10035961.g, Lus10019804.g, Lus10010837.g, Lus10019875.g, Lus10033068.g, Lus10017946.g, Lus10005554.g, Lus10031247.g, Lus10016003.g, Lus10007630.g,
Lus10027738.g, Lus10007409.g, Lus10040990.g, Lus10030003.g, Lus10017311.g, Lus10025117.g, Lus10001621.g, Lus10001700.g, Lus10007481.g, Lus10020319.g, Lus10037928.g, Lus10002549.g, Lus10018559.g, Lus10031943.g, Lus10034489.g, Lus10018422.g, Lus10000386.g, Lus10007164.g, Lus10008417.g, Lus10018596.g, Lus10020633.g, Lus10022767.g, Lus10037664.g, Lus10002545.g, Lus10015861.g,
Lus10019534.g, Lus10000858.g, Lus10019790.g, Lus10013657.g, Lus10020864.g, Lus10034785.g, Lus10041718.g, Lus10003886.g, Lus10039813.g, Lus10013470.g, Lus10030349.g, Lus10005753.g, Lus10024895.g, Lus10029152.g, Lus10037920.g, Lus10015325.g, Lus10016526.g, Lus10005563.g, Lus10021290.g, Lus10037755.g, Lus10038720.g, Lus10036102.g, Lus10004972.g, Lus10029340.g, Lus10023960.g,
Lus10027272.g, Lus10027998.g, Lus10030485.g, Lus10036743.g, Lus10018542.g, Lus10025091.g, Lus10020183.g, Lus10009839.g, Lus10005994.g, Lus10004130.g, Lus10020570.g, Lus10032251.g, Lus10024937.g, Lus10019695.g, Lus10027290.g, Lus10020055.g, Lus10021023.g, Lus10015482.g, Lus10031459.g, Lus10031977.g, Lus10020784.g, Lus10021380.g, Lus10009254.g, Lus10001563.g, Lus10018947.g,
Lus10005417.g, Lus10032604.g, Lus10014571.g, Lus10040235.g, Lus10039818.g, Lus10038735.g, Lus10007446.g, Lus10042546.g, Lus10028598.g, Lus10006602.g, Lus10028713.g, Lus10019619.g, Lus10034179.g, Lus10031989.g, Lus10018179.g, Lus10035340.g, Lus10035980.g, Lus10014032.g, Lus10021767.g, Lus10018132.g, Lus10005204.g, Lus10003736.g, Lus10011552.g, Lus10025747.g, Lus10009399.g,
Lus10022459.g, Lus10023230.g, Lus10021839.g, Lus10033176.g, Lus10015665.g, Lus10010086.g, Lus10002872.g, Lus10003822.g, Lus10035521.g, Lus10021929.g, Lus10036704.g, Lus10006637.g, Lus10012149.g, Lus10017927.g, Lus10033146.g, Lus10027311.g, Lus10002533.g, Lus10013355.g, Lus10028998.g, Lus10001366.g, Lus10018237.g, Lus10026477.g, Lus10026310.g, Lus10004158.g, Lus10029398.g,
Lus10022158.g, Lus10026220.g, Lus10020850.g, Lus10006088.g, Lus10016937.g, Lus10002815.g, Lus10026853.g, Lus10005146.g, Lus10036349.g, Lus10019261.g, Lus10020814.g, Lus10019914.g, Lus10029851.g, Lus10029683.g, Lus10027633.g, Lus10001271.g, Lus10017968.g, Lus10007972.g, Lus10030776.g, Lus10039635.g, Lus10029416.g, Lus10042428.g, Lus10037267.g, Lus10042273.g, Lus10007777.g,
Lus10038322.g, Lus10018421.g, Lus10027979.g, Lus10004620.g, Lus10021534.g, Lus10040786.g, Lus10023003.g, Lus10022206.g, Lus10042886.g, Lus10028035.g, Lus10022409.g, Lus10012839.g, Lus10025563.g, Lus10005641.g, Lus10033995.g, Lus10016994.g, Lus10021011.g, Lus10017834.g, Lus10035183.g, Lus10000510.g, Lus10018590.g, Lus10037438.g, Lus10004965.g, Lus10030763.g, Lus10022813.g,
Lus10040656.g, Lus10037072.g, Lus10024928.g, Lus10015294.g, Lus10043395.g, Lus10033262.g, Lus10007018.g, Lus10027894.g, Lus10027840.g, Lus10042528.g, Lus10036227.g, Lus10006546.g, Lus10032247.g, Lus10000754.g, Lus10004277.g, Lus10030772.g, Lus10008932.g, Lus10025833.g, Lus10009382.g, Lus10006032.g, Lus10014754.g, Lus10031915.g, Lus10041756.g, Lus10003589.g, Lus10035104.g,
Lus10041723.g, Lus10013775.g, Lus10018406.g, Lus10030197.g, Lus10036832.g, Lus10025526.g, Lus10006058.g, Lus10015977.g, Lus10017620.g, Lus10000161.g, Lus10034569.g, Lus10043346.g, Lus10025672.g, Lus10033935.g, Lus10041405.g, Lus10032358.g, Lus10043438.g, Lus10017900.g, Lus10034147.g, Lus10022500.g, Lus10012044.g, Lus10019388.g, Lus10001911.g, Lus10014751.g, Lus10026564.g,
Lus10014635.g, Lus10033647.g, Lus10013468.g, Lus10011778.g, Lus10034199.g, Lus10028362.g, Lus10009222.g, Lus10006771.g, Lus10036362.g, Lus10039253.g, Lus10012650.g, Lus10002662.g, Lus10027710.g, Lus10019904.g, Lus10001373.g, Lus10020760.g, Lus10001152.g, Lus10003483.g, Lus10002887.g, Lus10029411.g, Lus10027505.g, Lus10018696.g, Lus10032056.g, Lus10032475.g, Lus10036557.g,
Lus10006233.g, Lus10011333.g, Lus10007076.g, Lus10004737.g, Lus10015274.g, Lus10019746.g, Lus10038277.g, Lus10005586.g, Lus10041007.g, Lus10014018.g, Lus10010409.g, Lus10036072.g, Lus10027993.g, Lus10043098.g, Lus10014282.g, Lus10029707.g, Lus10038581.g, Lus10009907.g, Lus10005649.g, Lus10007616.g, Lus10012847.g, Lus10034539.g, Lus10006396.g, Lus10039131.g, Lus10019374.g,
Lus10035900.g, Lus10011215.g, Lus10024890.g, Lus10038424.g, Lus10032095.g, Lus10001252.g, Lus10019251.g, Lus10001682.g, Lus10008870.g, Lus10028791.g, Lus10001800.g, Lus10040270.g, Lus10023324.g, Lus10005212.g, Lus10040477.g, Lus10010187.g, Lus10043065.g, Lus10036800.g, Lus10004221.g, Lus10010062.g, Lus10010114.g, Lus10020612.g, Lus10012996.g, Lus10008705.g, Lus10034908.g,
Lus10022659.g, Lus10039748.g, Lus10023239.g, Lus10018254.g, Lus10013593.g, Lus10030365.g, Lus10023468.g, Lus10025294.g, Lus10014002.g, Lus10026633.g, Lus10018234.g, Lus10021487.g, Lus10010984.g, Lus10009169.g, Lus10042664.g, Lus10020558.g, Lus10003914.g, Lus10005600.g, Lus10004866.g, Lus10040678.g, Lus10018492.g, Lus10017130.g, Lus10011488.g, Lus10021396.g, Lus10041950.g,
Lus10015251.g, Lus10004654.g, Lus10010181.g, Lus10019116.g, Lus10003031.g, Lus10008124.g, Lus10015570.g, Lus10028168.g, Lus10002719.g, Lus10038514.g, Lus10012653.g, Lus10017065.g, Lus10029050.g, Lus10017278.g, Lus10028476.g, Lus10024858.g, Lus10005201.g, Lus10027513.g, Lus10003849.g, Lus10028599.g, Lus10040726.g, Lus10022004.g, Lus10036321.g, Lus10040663.g, Lus10028747.g,
Lus10008499.g, Lus10035335.g, Lus10008504.g, Lus10006047.g, Lus10004963.g, Lus10037994.g, Lus10015854.g, Lus10006297.g, Lus10030728.g, Lus10012171.g, Lus10024003.g, Lus10001338.g, Lus10007232.g, Lus10019817.g, Lus10009491.g, Lus10022308.g, Lus10026801.g, Lus10003159.g, Lus10005041.g, Lus10042679.g, Lus10041449.g, Lus10041470.g, Lus10018921.g, Lus10017157.g, Lus10039076.g,
Lus10038286.g, Lus10025273.g, Lus10017559.g, Lus10033758.g, Lus10002456.g, Lus10015125.g, Lus10034270.g, Lus10009411.g, Lus10011733.g, Lus10005980.g, Lus10034724.g, Lus10015167.g, Lus10021156.g, Lus10014647.g, Lus10032206.g, Lus10032242.g, Lus10036675.g, Lus10001844.g, Lus10000223.g, Lus10003032.g, Lus10011284.g, Lus10031612.g, Lus10026657.g, Lus10011831.g, Lus10023212.g,
Lus10006674.g, Lus10039185.g, Lus10041607.g, Lus10043214.g, Lus10033748.g, Lus10001264.g, Lus10036949.g, Lus10027779.g, Lus10041028.g, Lus10029650.g, Lus10004131.g, Lus10032681.g, Lus10006024.g, Lus10031086.g, Lus10015631.g, Lus10037687.g, Lus10004694.g, Lus10039018.g, Lus10036113.g, Lus10023564.g, Lus10022868.g, Lus10031610.g, Lus10002012.g, Lus10002210.g, Lus10016744.g,
Lus10041766.g, Lus10000312.g, Lus10026233.g, Lus10006236.g, Lus10039825.g, Lus10031175.g, Lus10016115.g, Lus10028181.g, Lus10028283.g, Lus10027780.g, Lus10022481.g, Lus10028291.g, Lus10037135.g, Lus10019011.g, Lus10011538.g, Lus10041554.g, Lus10039305.g, Lus10026043.g, Lus10021620.g, Lus10035471.g, Lus10010015.g, Lus10017890.g, Lus10026361.g, Lus10002772.g, Lus10042760.g,
Lus10040670.g, Lus10013719.g, Lus10013932.g, Lus10023635.g, Lus10033258.g, Lus10014835.g, Lus10029252.g, Lus10022297.g, Lus10027204.g, Lus10030687.g, Lus10033492.g, Lus10038560.g, Lus10016589.g, Lus10022980.g, Lus10036892.g, Lus10042796.g, Lus10021887.g, Lus10035844.g, Lus10015964.g, Lus10034076.g, Lus10013142.g, Lus10024792.g, Lus10038913.g, Lus10028318.g, Lus10024797.g,
Lus10042873.g, Lus10041458.g, Lus10035960.g, Lus10020606.g, Lus10030766.g, Lus10005654.g, Lus10003862.g, Lus10009955.g, Lus10031049.g, Lus10033985.g, Lus10013115.g, Lus10017829.g, Lus10015290.g, Lus10009851.g, Lus10010871.g, Lus10043353.g, Lus10003945.g, Lus10027778.g, Lus10028644.g, Lus10013927.g, Lus10000326.g, Lus10018950.g, Lus10005330.g, Lus10011585.g, Lus10015323.g,
Lus10028200.g, Lus10025232.g, Lus10007298.g, Lus10027768.g, Lus10017258.g, Lus10022631.g, Lus10025815.g, Lus10043195.g, Lus10038755.g, Lus10032695.g, Lus10007709.g, Lus10038498.g, Lus10030556.g, Lus10016411.g, Lus10019655.g, Lus10019225.g, Lus10020548.g, Lus10031801.g, Lus10012737.g, Lus10009057.g, Lus10039747.g, Lus10007975.g, Lus10040653.g, Lus10017398.g, Lus10029260.g,
Lus10034471.g, Lus10021886.g, Lus10036562.g, Lus10032266.g, Lus10023562.g, Lus10003085.g, Lus10007775.g, Lus10035089.g, Lus10040848.g, Lus10007302.g, Lus10031839.g, Lus10008984.g, Lus10025010.g, Lus10005334.g, Lus10029626.g, Lus10017997.g, Lus10040955.g, Lus10010226.g, Lus10038739.g, Lus10027314.g, Lus10041440.g, Lus10042450.g, Lus10016194.g, Lus10004743.g, Lus10038157.g,
Lus10039836.g, Lus10019296.g, Lus10042996.g, Lus10001944.g, Lus10016420.g, Lus10018338.g, Lus10019444.g, Lus10026653.g, Lus10037202.g, Lus10004945.g, Lus10028656.g, Lus10007292.g, Lus10024609.g, Lus10013886.g, Lus10006775.g, Lus10003481.g, Lus10013521.g, Lus10009572.g, Lus10016684.g, Lus10017231.g, Lus10042353.g, Lus10032234.g, Lus10036404.g, Lus10036384.g, Lus10025203.g,
Lus10008501.g, Lus10000557.g, Lus10004708.g, Lus10019533.g, Lus10007353.g, Lus10006823.g, Lus10042009.g, Lus10043107.g, Lus10011237.g, Lus10005818.g, Lus10033325.g, Lus10033317.g, Lus10036725.g, Lus10034304.g, Lus10008191.g, Lus10034419.g, Lus10028705.g, Lus10005912.g, Lus10005970.g, Lus10006274.g, Lus10023361.g, Lus10001979.g, Lus10018604.g, Lus10040230.g, Lus10018153.g,
Lus10020788.g, Lus10016768.g, Lus10039524.g, Lus10025318.g, Lus10033445.g, Lus10033862.g, Lus10032904.g, Lus10008847.g, Lus10026103.g, Lus10022728.g, Lus10010094.g, Lus10017941.g, Lus10025980.g, Lus10007370.g, Lus10042082.g, Lus10017993.g, Lus10025667.g, Lus10029023.g, Lus10030810.g, Lus10031069.g, Lus10041729.g, Lus10018637.g, Lus10021977.g, Lus10034760.g, Lus10026604.g,
Lus10026768.g, Lus10027490.g, Lus10033367.g, Lus10022032.g, Lus10016578.g, Lus10019794.g, Lus10030804.g, Lus10021735.g, Lus10040525.g, Lus10012272.g, Lus10040900.g, Lus10011755.g, Lus10018103.g, Lus10008988.g, Lus10036553.g, Lus10038726.g, Lus10037203.g, Lus10039898.g, Lus10013955.g, Lus10038693.g, Lus10029795.g, Lus10038073.g, Lus10032199.g, Lus10038727.g, Lus10018702.g,
Lus10016170.g, Lus10026280.g, Lus10014800.g, Lus10034300.g, Lus10026977.g, Lus10019496.g, Lus10014839.g, Lus10021870.g, Lus10015265.g, Lus10021242.g, Lus10018515.g, Lus10014213.g, Lus10012299.g, Lus10035652.g, Lus10028002.g, Lus10042195.g, Lus10027713.g, Lus10031380.g, Lus10032596.g, Lus10024430.g, Lus10030994.g, Lus10035299.g, Lus10035928.g, Lus10011760.g, Lus10019473.g,
Lus10028356.g, Lus10006701.g, Lus10007613.g, Lus10037579.g, Lus10005295.g, Lus10017228.g, Lus10043463.g, Lus10019575.g, Lus10031266.g, Lus10018881.g, Lus10029595.g, Lus10009633.g, Lus10004869.g, Lus10028451.g, Lus10007124.g, Lus10014810.g, Lus10013941.g, Lus10000891.g, Lus10003586.g, Lus10036960.g, Lus10007964.g, Lus10042826.g, Lus10016956.g, Lus10018796.g, Lus10032157.g,
Lus10041197.g, Lus10036540.g, Lus10018035.g, Lus10018945.g, Lus10041312.g, Lus10010869.g, Lus10029808.g, Lus10007016.g, Lus10022097.g, Lus10001838.g, Lus10041443.g, Lus10029725.g, Lus10036968.g, Lus10028063.g, Lus10021073.g, Lus10019948.g, Lus10036226.g, Lus10035618.g, Lus10000848.g, Lus10042285.g, Lus10014665.g, Lus10010256.g, Lus10041036.g, Lus10023868.g, Lus10021665.g,
Lus10011621.g, Lus10002858.g, Lus10029019.g, Lus10005739.g, Lus10041660.g, Lus10024060.g, Lus10040448.g, Lus10018167.g, Lus10004610.g, Lus10033575.g, Lus10012468.g, Lus10003220.g, Lus10021470.g, Lus10038701.g, Lus10014772.g, Lus10040193.g, Lus10037255.g, Lus10018440.g, Lus10013488.g, Lus10029987.g, Lus10043152.g, Lus10028602.g, Lus10007361.g, Lus10021447.g, Lus10038812.g,
Lus10008302.g, Lus10025396.g, Lus10003743.g, Lus10036128.g, Lus10034483.g, Lus10037295.g, Lus10023607.g, Lus10035152.g, Lus10040370.g, Lus10007839.g, Lus10041268.g, Lus10011109.g, Lus10018771.g, Lus10016458.g, Lus10031385.g, Lus10007091.g, Lus10028983.g, Lus10028911.g, Lus10035329.g, Lus10007555.g, Lus10026518.g, Lus10038266.g, Lus10018029.g, Lus10008076.g, Lus10021617.g,
Lus10002811.g, Lus10024725.g, Lus10008940.g, Lus10027711.g, Lus10012950.g, Lus10041214.g, Lus10024630.g, Lus10037172.g, Lus10008754.g, Lus10039861.g, Lus10004207.g, Lus10021962.g, Lus10011185.g, Lus10033715.g, Lus10018595.g, Lus10040790.g, Lus10019973.g, Lus10028854.g, Lus10021578.g, Lus10018508.g, Lus10007026.g, Lus10015514.g, Lus10037685.g, Lus10027424.g, Lus10039916.g,
Lus10030615.g, Lus10038125.g, Lus10005010.g, Lus10033012.g, Lus10013378.g, Lus10017127.g, Lus10001269.g, Lus10031353.g, Lus10007378.g, Lus10027877.g, Lus10012033.g, Lus10015330.g, Lus10005421.g, Lus10010107.g, Lus10041813.g, Lus10014830.g, Lus10040379.g, Lus10002642.g, Lus10029916.g, Lus10034831.g, Lus10041251.g, Lus10009501.g, Lus10041635.g, Lus10042790.g, Lus10004716.g,
Lus10008729.g, Lus10025924.g, Lus10018513.g, Lus10020083.g, Lus10013159.g, Lus10029514.g, Lus10018608.g, Lus10021196.g, Lus10002031.g, Lus10028841.g, Lus10004933.g, Lus10018695.g, Lus10032246.g, Lus10033463.g, Lus10000656.g, Lus10001032.g, Lus10024682.g, Lus10010651.g, Lus10033411.g, Lus10034551.g, Lus10008425.g, Lus10042803.g, Lus10022756.g, Lus10021774.g, Lus10041250.g,
Lus10040453.g, Lus10026089.g, Lus10041928.g, Lus10037412.g, Lus10023019.g, Lus10010200.g, Lus10032527.g, Lus10020550.g, Lus10040126.g, Lus10018326.g, Lus10020239.g, Lus10040127.g, Lus10031521.g, Lus10020707.g, Lus10030288.g, Lus10043066.g, Lus10006672.g, Lus10019671.g, Lus10020808.g, Lus10038042.g, Lus10006325.g, Lus10022824.g, Lus10040939.g, Lus10015936.g, Lus10032728.g,
Lus10036492.g, Lus10010546.g, Lus10028354.g, Lus10032203.g, Lus10024412.g, Lus10016525.g, Lus10016158.g, Lus10035460.g, Lus10032712.g, Lus10014504.g, Lus10015415.g, Lus10043038.g, Lus10038118.g, Lus10000929.g, Lus10015319.g, Lus10013437.g, Lus10030402.g, Lus10000933.g, Lus10031879.g, Lus10018709.g, Lus10042339.g, Lus10031655.g, Lus10000707.g, Lus10041039.g, Lus10004069.g,
Lus10005369.g, Lus10030034.g, Lus10017992.g, Lus10028723.g, Lus10006605.g, Lus10014654.g, Lus10026507.g, Lus10030623.g, Lus10028682.g, Lus10015781.g, Lus10028882.g, Lus10013382.g, Lus10029791.g, Lus10018181.g, Lus10002657.g, Lus10028250.g, Lus10018190.g, Lus10006928.g, Lus10037630.g, Lus10003744.g, Lus10036913.g, Lus10003592.g, Lus10020906.g, Lus10034252.g, Lus10018486.g,
Lus10031306.g, Lus10013370.g, Lus10042448.g, Lus10017623.g, Lus10028679.g, Lus10009097.g, Lus10009267.g, Lus10037444.g, Lus10022817.g, Lus10042789.g, Lus10011440.g, Lus10009137.g, Lus10043429.g, Lus10020415.g, Lus10028845.g, Lus10012794.g, Lus10021013.g, Lus10017060.g, Lus10014691.g, Lus10002997.g, Lus10032612.g, Lus10018043.g, Lus10025720.g, Lus10022988.g, Lus10008015.g,
Lus10037441.g, Lus10022936.g, Lus10041387.g, Lus10029969.g, Lus10038005.g, Lus10020895.g, Lus10036694.g, Lus10009038.g, Lus10015050.g, Lus10039180.g, Lus10021054.g, Lus10020896.g, Lus10002920.g, Lus10030958.g, Lus10008788.g, Lus10029834.g, Lus10022541.g, Lus10028755.g, Lus10000342.g, Lus10031708.g, Lus10037694.g, Lus10007879.g, Lus10010497.g, Lus10027878.g, Lus10020650.g,
Lus10007330.g, Lus10006738.g, Lus10040261.g, Lus10012535.g, Lus10011940.g, Lus10028265.g, Lus10012009.g, Lus10012643.g, Lus10026714.g, Lus10013399.g, Lus10043458.g, Lus10019123.g, Lus10006239.g, Lus10002171.g, Lus10035379.g, Lus10042030.g, Lus10014469.g, Lus10020286.g, Lus10019139.g, Lus10023509.g, Lus10019021.g, Lus10015023.g, Lus10016779.g, Lus10032617.g, Lus10000798.g
